Glycerophospholipid metabolism in Paeniclostridium sordellii W2922 (part 1 of 2)
Subsystem of AGORA2 Paeniclostridium sordellii W2922, a genome-scale metabolic model of Paeniclostridium sordellii W2922, version 2.01. It holds 151 reactions and 22 genes.
Reactions are grouped by the subsystem they have in other AGORA2 strains.

1. 14-methyl-hexa-decanoyl-ACP[acyl-carrier-protein] transferase (AIHPDCOATA), EC 2.3.1.180
   14-methyl-hexa-decanoyl-ACP + Coenzyme A <=> acyl carrier protein + fa12coa,Anteiso-C17:0 CoA Anteisoheptadecanoyl-CoA  (cytoplasm)
   Genes: Paeniclostridium_sordellii_W2922__.RAST.CDS.2651
   MetaNetX MNXR53361

2. 2-methylbutanoyl-CoA[acyl-carrier-protein] transferase (2MBCOATA), EC 2.3.1.180
   2-methylbutanoyl-CoA(4-) + acyl carrier protein <=> 2-methylbutanoyl-ACP,2-methylbutyryl-ACP + Coenzyme A  (cytoplasm)
   Genes: Paeniclostridium_sordellii_W2922__.RAST.CDS.2651
   MetaNetX MNXR53357

3. 12-methyl-tetra-decanoyl-ACP[acyl-carrier-protein] transferase (AIPDCOATA), EC 2.3.1.180
   12-methyl-tetra-decanoyl-ACP + Coenzyme A <=> acyl carrier protein + fa4coa,Anteiso-C15:0 CoA Anteisopentadecanoyl-CoA  (cytoplasm)
   Genes: Paeniclostridium_sordellii_W2922__.RAST.CDS.2651
   MetaNetX MNXR53360

4. 2-methylpropionyl-CoA[acyl-carrier-protein] transferase (IBCOATA), EC 2.3.1.180
   acyl carrier protein + isobutyryl-CoA(4-) <=> 2-methylpropionyl-ACP,isobutyryl-ACP + Coenzyme A  (cytoplasm)
   Genes: Paeniclostridium_sordellii_W2922__.RAST.CDS.2651
   MetaNetX MNXR53359

5. 14-methyl-pentadecanoyl-ACP[acyl-carrier-protein] transferase (IHDCOATA), EC 2.3.1.180
   14-methyl-pentadecanoyl-ACP + Coenzyme A <=> acyl carrier protein + fa6coa,Iso-C16:0 CoA Isohexadecanoyl-CoA  (cytoplasm)
   Genes: Paeniclostridium_sordellii_W2922__.RAST.CDS.2651
   MetaNetX MNXR53365

6. 15-methyl-hexa-decanoyl-ACP[acyl-carrier-protein] transferase (IHPDCOATA), EC 2.3.1.180
   15-methyl-hexa-decanoyl-ACP + Coenzyme A <=> acyl carrier protein + fa11coa, Iso-C17:0 CoA Isoheptadecanoyl-CoA  (cytoplasm)
   Genes: Paeniclostridium_sordellii_W2922__.RAST.CDS.2651
   MetaNetX MNXR53363

7. 13-methyl-tetra-decanoyl-ACP[acyl-carrier-protein] transferase (IPDCOATA), EC 2.3.1.180
   13-methyl-tetra-decanoyl-ACP + Coenzyme A <=> acyl carrier protein + fa3coa,Iso-C15:0 CoA Isopentadecanoyl-CoA  (cytoplasm)
   Genes: Paeniclostridium_sordellii_W2922__.RAST.CDS.2651
   MetaNetX MNXR53362

8. 12-methyl-tridecanoyl-ACP[acyl-carrier-protein] transferase (ITDCOATA), EC 2.3.1.180
   12-methyl-tridecanoyl-ACP + Coenzyme A <=> acyl carrier protein + fa1coa,Iso-C14:0 CoA Isotetradecanoyl-CoA  (cytoplasm)
   Genes: Paeniclostridium_sordellii_W2922__.RAST.CDS.2651
   MetaNetX MNXR53364

9. 3-methylbutanoyl-CoA[acyl-carrier-protein] transferase (IVCOATA), EC 2.3.1.180
   acyl carrier protein + Isovaleryl-CoA <=> 3-methylbutanoyl-ACP,isovaleryl-ACP + Coenzyme A  (cytoplasm)
   Genes: Paeniclostridium_sordellii_W2922__.RAST.CDS.2651
   MetaNetX MNXR53358

10. hexadecanoyl-ACP[acyl-carrier-protein] transferase (PMTCOATA), EC 2.3.1.180
   Coenzyme A + Palmitoyl-ACP (n-C16:0ACP) <=> acyl carrier protein + Palmitoyl-CoA (n-C16:0CoA)  (cytoplasm)
   Genes: Paeniclostridium_sordellii_W2922__.RAST.CDS.2651
   MetaNetX MNXR78083

11. stearyl-ACP[acyl-carrier-protein] transferase (STCOATA), EC 2.3.1.180
   Coenzyme A + Octadecanoyl-ACP (n-C18:0ACP) <=> acyl carrier protein + Stearoyl-CoA (n-C18:0CoA)  (cytoplasm)
   Genes: Paeniclostridium_sordellii_W2922__.RAST.CDS.2651
   MetaNetX MNXR53368

12. tetradecanoyl-ACP[acyl-carrier-protein] transferase (TDCOATA), EC 2.3.1.180
   Coenzyme A + Myristoyl-ACP (n-C14:0ACP) <=> acyl carrier protein + Tetradecanoyl-CoA (n-C14:0CoA)  (cytoplasm)
   Genes: Paeniclostridium_sordellii_W2922__.RAST.CDS.2651
   MetaNetX MNXR53366

13. myristoyl-1-acylglycerol-3-phosphate O-acyltransferase (ACOAAGPAT140), EC 2.3.1.51
   1-tetradecanoyl-sn-glycerol 3-phosphate + Tetradecanoyl-CoA (n-C14:0CoA) => Coenzyme A + 1,2-ditetradecanoyl-sn-glycerol 3-phosphate  (cytoplasm)
   Genes: Paeniclostridium_sordellii_W2922__.RAST.CDS.2274 or Paeniclostridium_sordellii_W2922__.RAST.CDS.2308
   MetaNetX MNXR94333

14. CDP-diacylglycerol synthetase (n-C14:0) (DASYN140), EC 2.7.7.41
   CTP + proton + 1,2-ditetradecanoyl-sn-glycerol 3-phosphate => CDP-1,2-ditetradecanoylglycerol + Diphosphate  (cytoplasm)
   Genes: Paeniclostridium_sordellii_W2922__.RAST.CDS.3085
   MetaNetX MNXR82152

15. Phosphatidylglycerol synthase (n-C14:0) (PGSA140), EC 2.7.8.5
   CDP-1,2-ditetradecanoylglycerol + Glycerol 3-phosphate => CMP + proton + Phosphatidylglycerophosphate (ditetradecanoyl, n-C14:0)  (cytoplasm)
   Genes: Paeniclostridium_sordellii_W2922__.RAST.CDS.3098 or Paeniclostridium_sordellii_W2922__.RAST.CDS.1009
   MetaNetX MNXR69693

16. stearoyl-1-acylglycerol-3-phosphate O-acyltransferase (ACOAAGPAT180), EC 2.3.1.51
   1-octadecanoyl-sn-glycerol 3-phosphate + Stearoyl-CoA (n-C18:0CoA) => Coenzyme A + 1,2-dioctadecanoyl-sn-glycerol 3-phosphate  (cytoplasm)
   Genes: Paeniclostridium_sordellii_W2922__.RAST.CDS.2274 or Paeniclostridium_sordellii_W2922__.RAST.CDS.2308
   MetaNetX MNXR94334

17. CDP-diacylglycerol synthetase (n-C18:0) (DASYN180), EC 2.7.7.41
   CTP + proton + 1,2-dioctadecanoyl-sn-glycerol 3-phosphate => CDP-1,2-dioctadecanoylglycerol + Diphosphate  (cytoplasm)
   Genes: Paeniclostridium_sordellii_W2922__.RAST.CDS.3085
   MetaNetX MNXR82154

18. Phosphatidylglycerol synthase (n-C18:0) (PGSA180), EC 2.7.8.5
   CDP-1,2-dioctadecanoylglycerol + Glycerol 3-phosphate => CMP + proton + Phosphatidylglycerophosphate (dioctadecanoyl, n-C18:0)  (cytoplasm)
   Genes: Paeniclostridium_sordellii_W2922__.RAST.CDS.3098 or Paeniclostridium_sordellii_W2922__.RAST.CDS.1009
   MetaNetX MNXR69698

19. phosphatidylglycerol phosphate phosphatase (n-C18:0) (PGPP180), EC 3.1.3.27
   Water + Phosphatidylglycerophosphate (dioctadecanoyl, n-C18:0) => Phosphatidylglycerol (dioctadecanoyl, n-C18:0) + hydrogenphosphate  (cytoplasm)
   MetaNetX MNXR69686

20. stearoyl-cardiolipin synthase (CLPNS180), EC 2.7.8.-
   2 Phosphatidylglycerol (dioctadecanoyl, n-C18:0) <=> cardiolipin (tetraoctadecanoyl, n-C18:0) + Glycerol  (cytoplasm)
   Genes: Paeniclostridium_sordellii_W2922__.RAST.CDS.2827 or Paeniclostridium_sordellii_W2922__.RAST.CDS.3448
   MetaNetX MNXR80555

21. myristoyl-cardiolipin synthase (CLPNS140), EC 2.7.8.-
   2 Phosphatidylglycerol (ditetradecanoyl, n-C14:0) <=> cardiolipin (tetratetradecanoyl, n-C14:0) + Glycerol  (cytoplasm)
   Genes: Paeniclostridium_sordellii_W2922__.RAST.CDS.3448 or Paeniclostridium_sordellii_W2922__.RAST.CDS.2827
   MetaNetX MNXR94338

22. palmitoyl-cardiolipin synthase (CLPNS160), EC 2.7.8.-
   2 Phosphatidylglycerol (dihexadecanoyl, n-C16:0) <=> cardiolipin (tetrahexadecanoyl, n-C16:0) + Glycerol  (cytoplasm)
   Genes: Paeniclostridium_sordellii_W2922__.RAST.CDS.3448 or Paeniclostridium_sordellii_W2922__.RAST.CDS.2827
   MetaNetX MNXR80553

23. anteisopentadecanoyl-cardiolipin synthase (CLPNSAI15), EC 2.7.8.-
   2 Phosphatidylglycerol (12-methyl-tetradecanoyl, anteiso-C15) <=> cardiolipin (12-methyl-tetradecanoyl, anteiso-C15) + Glycerol  (cytoplasm)
   Genes: Paeniclostridium_sordellii_W2922__.RAST.CDS.3448 or Paeniclostridium_sordellii_W2922__.RAST.CDS.2827
   MetaNetX MNXR80560

24. anteisoheptadecanoyl-cardiolipin synthase (CLPNSAI17), EC 2.7.8.-
   2 Phosphatidylglycerol (14-methyl-hexadecanoyl, anteiso-C17) <=> cardiolipin (14-methyl-hexadecanoyl, anteiso-C17) + Glycerol  (cytoplasm)
   Genes: Paeniclostridium_sordellii_W2922__.RAST.CDS.2827 or Paeniclostridium_sordellii_W2922__.RAST.CDS.3448
   MetaNetX MNXR80557

25. isotetradecanoyl-cardiolipin synthase (CLPNSI14), EC 2.7.8.-
   2 Phosphatidylglycerol (12-methyltridecanoyl, iso-C14) <=> cardiolipin (12-methyl-tridecanoyl, iso-C14) + Glycerol  (cytoplasm)
   Genes: Paeniclostridium_sordellii_W2922__.RAST.CDS.3448 or Paeniclostridium_sordellii_W2922__.RAST.CDS.2827
   MetaNetX MNXR80558

26. isopentadecanoyl-cardiolipin synthase (CLPNSI15), EC 2.7.8.-
   2 Phosphatidylglycerol (13-methyltetradecanoyl, iso-C15) <=> cardiolipin (13-methyl-tetradecanoyl, iso-C15) + Glycerol  (cytoplasm)
   Genes: Paeniclostridium_sordellii_W2922__.RAST.CDS.2827 or Paeniclostridium_sordellii_W2922__.RAST.CDS.3448
   MetaNetX MNXR80559

27. isohexadecanoyl-cardiolipin synthase (CLPNSI16), EC 2.7.8.-
   2 Phosphatidylglycerol (14-methylpentadecanoyl, iso-C16) <=> cardiolipin (14-methyl-pentadecanoyl, iso-C16) + Glycerol  (cytoplasm)
   Genes: Paeniclostridium_sordellii_W2922__.RAST.CDS.3448 or Paeniclostridium_sordellii_W2922__.RAST.CDS.2827
   MetaNetX MNXR80561

28. isoheptadecanoyl-cardiolipin synthase (CLPNSI17), EC 2.7.8.-
   2 Phosphatidylglycerol (15-methyl-hexadecanoyl, iso-C17) <=> cardiolipin (15-methyl-hexadecanoyl, iso-C17) + Glycerol  (cytoplasm)
   Genes: Paeniclostridium_sordellii_W2922__.RAST.CDS.3448 or Paeniclostridium_sordellii_W2922__.RAST.CDS.2827
   MetaNetX MNXR80556

29. Glycerol dehydrogenase (GLYCDx), EC 1.1.1.6
   Glycerol + Nicotinamide adenine dinucleotide => glycerone + proton + Nicotinamide adenine dinucleotide - reduced  (cytoplasm)
   Genes: Paeniclostridium_sordellii_W2922__.RAST.CDS.2985
   MetaNetX MNXR69172

30. dihydroxyacetone kinase (DHAK), EC 2.7.1.29
   ATP + glycerone => ADP + Dihydroxyacetone phosphate + proton  (cytoplasm)
   Genes: Paeniclostridium_sordellii_W2922__.RAST.CDS.2986
   MetaNetX MNXR1537

31. Glycerol-3-Phosphate Dehydrogenase (NAD) (G3PD1), EC 1.1.1.94
   Glycerol 3-phosphate + Nicotinamide adenine dinucleotide <=> Dihydroxyacetone phosphate + proton + Nicotinamide adenine dinucleotide - reduced  (cytoplasm)
   Genes: Paeniclostridium_sordellii_W2922__.RAST.CDS.2706 or Paeniclostridium_sordellii_W2922__.RAST.CDS.1033
   MetaNetX MNXR2438

32. Glycerol Kinase (GLYK), EC 2.7.1.30
   ATP + Glycerol => ADP + Glycerol 3-phosphate + proton  (cytoplasm)
   Genes: Paeniclostridium_sordellii_W2922__.RAST.CDS.780 or Paeniclostridium_sordellii_W2922__.RAST.CDS.3120
   Rhea 21647; KEGG R00847; MetaNetX MNXR100348

33. glycerol-3-phosphate acyltransferase (C12:0) (G3PAT120), EC 2.3.1.15
   Dodecanoyl-ACP (n-C12:0ACP) + Glycerol 3-phosphate => 1-acyl-sn-glycerol 3-phosphate(2-) + acyl carrier protein  (cytoplasm)
   Genes: Paeniclostridium_sordellii_W2922__.RAST.CDS.2707 and Paeniclostridium_sordellii_W2922__.RAST.CDS.2654
   MetaNetX MNXR55513

34. 1-tetradecanoyl-sn-glycerol 3-phosphate O-acyltransferase (n-C12:0) (AGPAT120), EC 2.3.1.51
   1-acyl-sn-glycerol 3-phosphate(2-) + Dodecanoyl-ACP (n-C12:0ACP) => acyl carrier protein + 1,2-didodecanoyl-sn-glycerol 3-phosphate  (cytoplasm)
   Genes: Paeniclostridium_sordellii_W2922__.RAST.CDS.2274 or Paeniclostridium_sordellii_W2922__.RAST.CDS.2308
   MetaNetX MNXR68311

35. CDP-diacylglycerol synthetase (n-C12:0) (DASYN120), EC 2.7.7.41
   CTP + proton + 1,2-didodecanoyl-sn-glycerol 3-phosphate => CDP-1,2-didodecanoylglycerol + Diphosphate  (cytoplasm)
   Genes: Paeniclostridium_sordellii_W2922__.RAST.CDS.3085
   MetaNetX MNXR68647

36. Phosphatidylglycerol synthase (n-C12:0) (PGSA120), EC 2.7.8.5
   CDP-1,2-didodecanoylglycerol + Glycerol 3-phosphate => CMP + proton + Phosphatidylglycerophosphate (didodecanoyl, n-C12:0)  (cytoplasm)
   Genes: Paeniclostridium_sordellii_W2922__.RAST.CDS.3098 or Paeniclostridium_sordellii_W2922__.RAST.CDS.1009
   MetaNetX MNXR69692

37. Lysophospholipase L1 (2-acylglycerophosphotidate, n-C12:0) (LPLIPAL1A120), EC 3.1.1.5
   1-acyl-sn-glycerol 3-phosphate(2-) + Water => laurate + Glycerol 3-phosphate + proton  (cytoplasm)
   Genes: Paeniclostridium_sordellii_W2922__.RAST.CDS.645 or Paeniclostridium_sordellii_W2922__.RAST.CDS.1862
   MetaNetX MNXR3269

38. glycerol-3-phosphate acyltransferase (C14:0) (G3PAT140), EC 2.3.1.15
   Glycerol 3-phosphate + Myristoyl-ACP (n-C14:0ACP) => 1-tetradecanoyl-sn-glycerol 3-phosphate + acyl carrier protein  (cytoplasm)
   Genes: Paeniclostridium_sordellii_W2922__.RAST.CDS.2654 and Paeniclostridium_sordellii_W2922__.RAST.CDS.2707
   MetaNetX MNXR69065

39. 1-tetradecanoyl-sn-glycerol 3-phosphate O-acyltransferase (n-C14:0) (AGPAT140), EC 2.3.1.51
   1-tetradecanoyl-sn-glycerol 3-phosphate + Myristoyl-ACP (n-C14:0ACP) => acyl carrier protein + 1,2-ditetradecanoyl-sn-glycerol 3-phosphate  (cytoplasm)
   Genes: Paeniclostridium_sordellii_W2922__.RAST.CDS.2274 or Paeniclostridium_sordellii_W2922__.RAST.CDS.2308
   MetaNetX MNXR81582

40. Lysophospholipase L1 (2-acylglycerophosphotidate, n-C14:0) (LPLIPAL1A140), EC 3.1.1.5
   1-tetradecanoyl-sn-glycerol 3-phosphate + Water => Glycerol 3-phosphate + proton + tetradecanoate (n-C14:0)  (cytoplasm)
   Genes: Paeniclostridium_sordellii_W2922__.RAST.CDS.645 or Paeniclostridium_sordellii_W2922__.RAST.CDS.1862
   MetaNetX MNXR3270

41. glycerol-3-phosphate acyltransferase (C14:1) (G3PAT141), EC 2.3.1.15
   Glycerol 3-phosphate + cis-tetradec-7-enoyl-[acyl-carrier protein] (n-C14:1) => 1-tetradec-7-enoyl-sn-glycerol 3-phosphate + acyl carrier protein  (cytoplasm)
   Genes: Paeniclostridium_sordellii_W2922__.RAST.CDS.2654 and Paeniclostridium_sordellii_W2922__.RAST.CDS.2707
   MetaNetX MNXR69066

42. 1-tetradec-7-enoyl-sn-glycerol 3-phosphate O-acyltransferase (n-C14:1) (AGPAT141), EC 2.3.1.51
   1-tetradec-7-enoyl-sn-glycerol 3-phosphate + cis-tetradec-7-enoyl-[acyl-carrier protein] (n-C14:1) => acyl carrier protein + 1,2-ditetradec-7-enoyl-sn-glycerol 3-phosphate  (cytoplasm)
   Genes: Paeniclostridium_sordellii_W2922__.RAST.CDS.2274 or Paeniclostridium_sordellii_W2922__.RAST.CDS.2308
   MetaNetX MNXR68313

43. CDP-diacylglycerol synthetase (n-C14:1) (DASYN141), EC 2.7.7.41
   CTP + proton + 1,2-ditetradec-7-enoyl-sn-glycerol 3-phosphate => CDP-1,2-ditetradec-7-enoylglycerol + Diphosphate  (cytoplasm)
   Genes: Paeniclostridium_sordellii_W2922__.RAST.CDS.3085
   MetaNetX MNXR68649

44. Phosphatidylglycerol synthase (n-C14:1) (PGSA141), EC 2.7.8.5
   CDP-1,2-ditetradec-7-enoylglycerol + Glycerol 3-phosphate => CMP + proton + Phosphatidylglycerophosphate (ditetradec-7-enoyl, n-C14:1)  (cytoplasm)
   Genes: Paeniclostridium_sordellii_W2922__.RAST.CDS.1009 or Paeniclostridium_sordellii_W2922__.RAST.CDS.3098
   MetaNetX MNXR69694

45. Lysophospholipase L1 (2-acylglycerophosphotidate, n-C14:1) (LPLIPAL1A141), EC 3.1.1.5
   1-tetradec-7-enoyl-sn-glycerol 3-phosphate + Water => Glycerol 3-phosphate + proton + tetradecenoate (n-C14:1)  (cytoplasm)
   Genes: Paeniclostridium_sordellii_W2922__.RAST.CDS.645 or Paeniclostridium_sordellii_W2922__.RAST.CDS.1862
   MetaNetX MNXR69333

46. glycerol-3-phosphate acyltransferase (C16:0) (G3PAT160), EC 2.3.1.15
   Glycerol 3-phosphate + Palmitoyl-ACP (n-C16:0ACP) => 1-hexadecanoyl-sn-glycerol 3-phosphate + acyl carrier protein  (cytoplasm)
   Genes: Paeniclostridium_sordellii_W2922__.RAST.CDS.2654 and Paeniclostridium_sordellii_W2922__.RAST.CDS.2707
   MetaNetX MNXR69067

47. palmitoyl-1-acylglycerol-3-phosphate O-acyltransferase (ACOAAGPAT160), EC 2.3.1.51
   1-hexadecanoyl-sn-glycerol 3-phosphate + Palmitoyl-CoA (n-C16:0CoA) => Coenzyme A + 1,2-dihexadecanoyl-sn-glycerol 3-phosphate  (cytoplasm)
   Genes: Paeniclostridium_sordellii_W2922__.RAST.CDS.2274 or Paeniclostridium_sordellii_W2922__.RAST.CDS.2308
   MetaNetX MNXR94332

48. CDP-diacylglycerol synthetase (n-C16:0) (DASYN160), EC 2.7.7.41
   CTP + proton + 1,2-dihexadecanoyl-sn-glycerol 3-phosphate => CDP-1,2-dihexadecanoylglycerol + Diphosphate  (cytoplasm)
   Genes: Paeniclostridium_sordellii_W2922__.RAST.CDS.3085
   MetaNetX MNXR82153

49. Phosphatidylglycerol synthase (n-C16:0) (PGSA160), EC 2.7.8.5
   CDP-1,2-dihexadecanoylglycerol + Glycerol 3-phosphate => CMP + proton + Phosphatidylglycerophosphate (dihexadecanoyl, n-C16:0)  (cytoplasm)
   Genes: Paeniclostridium_sordellii_W2922__.RAST.CDS.1009 or Paeniclostridium_sordellii_W2922__.RAST.CDS.3098
   MetaNetX MNXR69695

50. 1-hexadecanoyl-sn-glycerol 3-phosphate O-acyltransferase (n-C16:0) (AGPAT160), EC 2.3.1.51
   1-hexadecanoyl-sn-glycerol 3-phosphate + Palmitoyl-ACP (n-C16:0ACP) => acyl carrier protein + 1,2-dihexadecanoyl-sn-glycerol 3-phosphate  (cytoplasm)
   Genes: Paeniclostridium_sordellii_W2922__.RAST.CDS.2308 or Paeniclostridium_sordellii_W2922__.RAST.CDS.2274
   MetaNetX MNXR81583

51. Lysophospholipase L1 (2-acylglycerophosphotidate, n-C16:0) (LPLIPAL1A160), EC 3.1.1.5
   1-hexadecanoyl-sn-glycerol 3-phosphate + Water => Glycerol 3-phosphate + proton + Hexadecanoate (n-C16:0)  (cytoplasm)
   Genes: Paeniclostridium_sordellii_W2922__.RAST.CDS.1862 or Paeniclostridium_sordellii_W2922__.RAST.CDS.645
   MetaNetX MNXR69334

52. glycerol-3-phosphate acyltransferase (C16:1) (G3PAT161), EC 2.3.1.15
   Glycerol 3-phosphate + cis-hexadec-9-enoyl-[acyl-carrier protein] (n-C16:1) => 1-hexadec-9-enoyl-sn-glycerol 3-phosphate + acyl carrier protein  (cytoplasm)
   Genes: Paeniclostridium_sordellii_W2922__.RAST.CDS.2707 and Paeniclostridium_sordellii_W2922__.RAST.CDS.2654
   MetaNetX MNXR82925

53. 1-hexadec-7-enoyl-sn-glycerol 3-phosphate O-acyltransferase (n-C16:1) (AGPAT161), EC 2.3.1.51
   1-hexadec-9-enoyl-sn-glycerol 3-phosphate + cis-hexadec-9-enoyl-[acyl-carrier protein] (n-C16:1) => acyl carrier protein + 1,2-dihexadec-9-enoyl-sn-glycerol 3-phosphate  (cytoplasm)
   Genes: Paeniclostridium_sordellii_W2922__.RAST.CDS.2308 or Paeniclostridium_sordellii_W2922__.RAST.CDS.2274
   MetaNetX MNXR81585

54. CDP-diacylglycerol synthetase (n-C16:1) (DASYN161), EC 2.7.7.41
   CTP + proton + 1,2-dihexadec-9-enoyl-sn-glycerol 3-phosphate => CDP-1,2-dihexadec-9-enoylglycerol + Diphosphate  (cytoplasm)
   Genes: Paeniclostridium_sordellii_W2922__.RAST.CDS.3085
   MetaNetX MNXR68652

55. Phosphatidylglycerol synthase (n-C16:1) (PGSA161), EC 2.7.8.5
   CDP-1,2-dihexadec-9-enoylglycerol + Glycerol 3-phosphate => CMP + proton + Phosphatidylglycerophosphate (dihexadec-9-enoyl, n-C16:1)  (cytoplasm)
   Genes: Paeniclostridium_sordellii_W2922__.RAST.CDS.1009 or Paeniclostridium_sordellii_W2922__.RAST.CDS.3098
   MetaNetX MNXR69697

56. Lysophospholipase L1 (2-acylglycerophosphotidate, n-C16:1) (LPLIPAL1A161), EC 3.1.1.5
   1-hexadec-9-enoyl-sn-glycerol 3-phosphate + Water => Glycerol 3-phosphate + proton + Hexadecenoate (n-C16:1)  (cytoplasm)
   Genes: Paeniclostridium_sordellii_W2922__.RAST.CDS.645 or Paeniclostridium_sordellii_W2922__.RAST.CDS.1862
   MetaNetX MNXR80380

57. glycerol-3-phosphate acyltransferase (C18:0) (G3PAT180), EC 2.3.1.15
   Glycerol 3-phosphate + Octadecanoyl-ACP (n-C18:0ACP) => 1-octadecanoyl-sn-glycerol 3-phosphate + acyl carrier protein  (cytoplasm)
   Genes: Paeniclostridium_sordellii_W2922__.RAST.CDS.2707 and Paeniclostridium_sordellii_W2922__.RAST.CDS.2654
   MetaNetX MNXR82926

58. 1-octadecanoyl-sn-glycerol 3-phosphate O-acyltransferase (n-C18:0) (AGPAT180), EC 2.3.1.51
   1-octadecanoyl-sn-glycerol 3-phosphate + Octadecanoyl-ACP (n-C18:0ACP) => acyl carrier protein + 1,2-dioctadecanoyl-sn-glycerol 3-phosphate  (cytoplasm)
   Genes: Paeniclostridium_sordellii_W2922__.RAST.CDS.2308 or Paeniclostridium_sordellii_W2922__.RAST.CDS.2274
   MetaNetX MNXR81586

59. Lysophospholipase L1 (2-acylglycerophosphotidate, n-C18:0) (LPLIPAL1A180), EC 3.1.1.5
   1-octadecanoyl-sn-glycerol 3-phosphate + Water => Glycerol 3-phosphate + proton + octadecanoate (n-C18:0)  (cytoplasm)
   Genes: Paeniclostridium_sordellii_W2922__.RAST.CDS.645 or Paeniclostridium_sordellii_W2922__.RAST.CDS.1862
   MetaNetX MNXR69336

60. glycerol-3-phosphate acyltransferase (C18:1) (G3PAT181), EC 2.3.1.15
   Glycerol 3-phosphate + cis-octadec-11-enoyl-[acyl-carrier protein] (n-C18:1) => 1-octadec-11-enoyl-sn-glycerol 3-phosphate + acyl carrier protein  (cytoplasm)
   Genes: Paeniclostridium_sordellii_W2922__.RAST.CDS.2707 and Paeniclostridium_sordellii_W2922__.RAST.CDS.2654
   MetaNetX MNXR82928

61. 1-octadec-7-enoyl-sn-glycerol 3-phosphate O-acyltransferase (n-C18:1) (AGPAT181), EC 2.3.1.51
   1-octadec-11-enoyl-sn-glycerol 3-phosphate + cis-octadec-11-enoyl-[acyl-carrier protein] (n-C18:1) => acyl carrier protein + 1,2-dioctadec-11-enoyl-sn-glycerol 3-phosphate  (cytoplasm)
   Genes: Paeniclostridium_sordellii_W2922__.RAST.CDS.2308 or Paeniclostridium_sordellii_W2922__.RAST.CDS.2274
   MetaNetX MNXR81588

62. CDP-diacylglycerol synthetase (n-C18:1) (DASYN181), EC 2.7.7.41
   CTP + proton + 1,2-dioctadec-11-enoyl-sn-glycerol 3-phosphate => CDP-1,2-dioctadec-11-enoylglycerol + Diphosphate  (cytoplasm)
   Genes: Paeniclostridium_sordellii_W2922__.RAST.CDS.3085
   MetaNetX MNXR68654

63. Phosphatidylglycerol synthase (n-C18:1) (PGSA181), EC 2.7.8.5
   CDP-1,2-dioctadec-11-enoylglycerol + Glycerol 3-phosphate => CMP + proton + Phosphatidylglycerophosphate (dioctadec-11-enoyl, n-C18:1)  (cytoplasm)
   Genes: Paeniclostridium_sordellii_W2922__.RAST.CDS.3098 or Paeniclostridium_sordellii_W2922__.RAST.CDS.1009
   MetaNetX MNXR69699

64. Lysophospholipase L1 (2-acylglycerophosphotidate, n-C18:1) (LPLIPAL1A181), EC 3.1.1.5
   1-octadec-11-enoyl-sn-glycerol 3-phosphate + Water => Glycerol 3-phosphate + proton + octadecenoate (n-C18:1)  (cytoplasm)
   Genes: Paeniclostridium_sordellii_W2922__.RAST.CDS.645 or Paeniclostridium_sordellii_W2922__.RAST.CDS.1862
   MetaNetX MNXR69337

65. anteisopentadecanoyl-glycerol-3-phosphate O-acyltransferase (G3PATAI15), EC 2.3.1.15
   fa4coa,Anteiso-C15:0 CoA Anteisopentadecanoyl-CoA + Glycerol 3-phosphate + proton => 1-anteisopentadecanoyl-sn-glycerol 3-phosphate (12-methyl-tetradecanoyl, anteiso-C15) + Coenzyme A  (cytoplasm)
   Genes: Paeniclostridium_sordellii_W2922__.RAST.CDS.2707 and Paeniclostridium_sordellii_W2922__.RAST.CDS.2654
   MetaNetX MNXR28666

66. anteisopentadecanoyl-1-acylglycerol-3-phosphate O-acyltransferase (ACOAAGPATAI15), EC 2.3.1.51
   1-anteisopentadecanoyl-sn-glycerol 3-phosphate (12-methyl-tetradecanoyl, anteiso-C15) + fa4coa,Anteiso-C15:0 CoA Anteisopentadecanoyl-CoA => Coenzyme A + proton + 1,2-dianteisopentadecanoyl-sn-glycerol 3-phosphate (12-methyl-tetradecanoyl, anteiso-C15)  (cytoplasm)
   Genes: Paeniclostridium_sordellii_W2922__.RAST.CDS.2274 or Paeniclostridium_sordellii_W2922__.RAST.CDS.2308
   MetaNetX MNXR28675

67. anteisopentadecanoyl-phosphatidate cytidylyltransferase (DASYNAI15), EC 2.7.7.41
   CTP + proton + 1,2-dianteisopentadecanoyl-sn-glycerol 3-phosphate (12-methyl-tetradecanoyl, anteiso-C15) => CDP-1,2-dianteisopentadecanoylglycerol (12-methyl-tetradecanoyl, anteiso-C15) + Diphosphate  (cytoplasm)
   Genes: Paeniclostridium_sordellii_W2922__.RAST.CDS.3085
   MetaNetX MNXR80505

68. anteisopentadecanoyl-CDPdiacylglycerolsn-glycerol-3-phosphate 3-phosphatidyltransferase (PGSAAI15), EC 2.7.8.5
   CDP-1,2-dianteisopentadecanoylglycerol (12-methyl-tetradecanoyl, anteiso-C15) + Glycerol 3-phosphate => CMP + proton + Phosphatidylglycerophosphate (12-methyl-tetradecanoyl, anteiso-C15)  (cytoplasm)
   Genes: Paeniclostridium_sordellii_W2922__.RAST.CDS.3098 or Paeniclostridium_sordellii_W2922__.RAST.CDS.1009
   MetaNetX MNXR28720

69. anteisoheptadecanoyl-glycerol-3-phosphate O-acyltransferase (G3PATAI17), EC 2.3.1.15
   fa12coa,Anteiso-C17:0 CoA Anteisoheptadecanoyl-CoA + Glycerol 3-phosphate => 1-anteisoheptadecanoyl-sn-glycerol 3-phosphate (14-methyl-hexadecanoyl, anteiso-C17) + Coenzyme A  (cytoplasm)
   Genes: Paeniclostridium_sordellii_W2922__.RAST.CDS.2654 and Paeniclostridium_sordellii_W2922__.RAST.CDS.2707
   MetaNetX MNXR28663

70. anteisoheptadecanoyl-1-acylglycerol-3-phosphate O-acyltransferase (ACOAAGPATAI17), EC 2.3.1.51
   1-anteisoheptadecanoyl-sn-glycerol 3-phosphate (14-methyl-hexadecanoyl, anteiso-C17) + fa12coa,Anteiso-C17:0 CoA Anteisoheptadecanoyl-CoA => Coenzyme A + 1,2-dianteisoheptadecanoyl-sn-glycerol 3-phosphate (14-methyl-hexadecanoyl, anteiso-C17)  (cytoplasm)
   Genes: Paeniclostridium_sordellii_W2922__.RAST.CDS.2308 or Paeniclostridium_sordellii_W2922__.RAST.CDS.2274
   MetaNetX MNXR28671

71. anteisoheptadecanoyl-phosphatidate cytidylyltransferase (DASYNAI17), EC 2.7.7.41
   CTP + proton + 1,2-dianteisoheptadecanoyl-sn-glycerol 3-phosphate (14-methyl-hexadecanoyl, anteiso-C17) => CDP-1,2-dianteisoheptadecanoylglycerol (14-methyl-hexadecanoyl, anteiso-C17) + Diphosphate  (cytoplasm)
   Genes: Paeniclostridium_sordellii_W2922__.RAST.CDS.3085
   MetaNetX MNXR80502

72. anteisoheptadecanoyl-CDPdiacylglycerolsn-glycerol-3-phosphate 3-phosphatidyltransferase (PGSAAI17), EC 2.7.8.5
   CDP-1,2-dianteisoheptadecanoylglycerol (14-methyl-hexadecanoyl, anteiso-C17) + Glycerol 3-phosphate => CMP + proton + Phosphatidylglycerophosphate (14-methyl-hexadecanoyl, anteiso-C17)  (cytoplasm)
   Genes: Paeniclostridium_sordellii_W2922__.RAST.CDS.3098 or Paeniclostridium_sordellii_W2922__.RAST.CDS.1009
   MetaNetX MNXR28717

73. anteisoheptadecanoyl-Phosphatidylglycerophosphate phosphohydrolase (PGPPAI17), EC 3.1.3.27
   Water + Phosphatidylglycerophosphate (14-methyl-hexadecanoyl, anteiso-C17) => Phosphatidylglycerol (14-methyl-hexadecanoyl, anteiso-C17) + hydrogenphosphate  (cytoplasm)
   MetaNetX MNXR28723

74. anteisoheptadecanoyl-CDPdiacylglycerol-serine O-phosphatidyltransferase (PSSAAI17), EC 2.7.8.8
   CDP-1,2-dianteisoheptadecanoylglycerol (14-methyl-hexadecanoyl, anteiso-C17) + L-serine => CMP + proton + Phosphatidylserine (14-methyl-hexadecanoyl, anteiso-C17)  (cytoplasm)
   MetaNetX MNXR28684

75. anteisoheptadecanoyl-phosphatidylserine decarboxylase (PSDAI17), EC 4.1.1.65
   proton + Phosphatidylserine (14-methyl-hexadecanoyl, anteiso-C17) => Carbon dioxide + Phosphatidylethanolamine (14-methyl-hexadecanoyl, anteiso-C17)  (cytoplasm)
   MetaNetX MNXR28690

76. isotetradecanoyl-glycerol-3-phosphate O-acyltransferase (G3PATI14), EC 2.3.1.15
   Glycerol 3-phosphate + proton + fa1coa,Iso-C14:0 CoA Isotetradecanoyl-CoA => 1-isotetradecanoyl-sn-glycerol 3-phosphate (12-methyl-tridecanoyl, iso-C14) + Coenzyme A  (cytoplasm)
   Genes: Paeniclostridium_sordellii_W2922__.RAST.CDS.2654 and Paeniclostridium_sordellii_W2922__.RAST.CDS.2707
   MetaNetX MNXR28664

77. isotetradecanoyl-1-acylglycerol-3-phosphate O-acyltransferase (ACOAAGPATI14), EC 2.3.1.51
   1-isotetradecanoyl-sn-glycerol 3-phosphate (12-methyl-tridecanoyl, iso-C14) + fa1coa,Iso-C14:0 CoA Isotetradecanoyl-CoA => Coenzyme A + proton + 1,2-diisotetradecanoyl-sn-glycerol 3-phosphate (12-methyl-tridecanoyl, iso-C14)  (cytoplasm)
   Genes: Paeniclostridium_sordellii_W2922__.RAST.CDS.2274 or Paeniclostridium_sordellii_W2922__.RAST.CDS.2308
   MetaNetX MNXR28673